A KEGG organism pathway
Organism: Camponotus floridanus (Florida carpenter ant) (Eukaryotes > Animals > Insects > Hymenoptera)
Derived from the reference map by orthology, which does not show that the pathway is active here.

Reactions:
Lc3Cer => Lc4Cer. UDP-D-galactose + Lc3Cer <=> UDP + Lc4Cer (R06006, EC 2.4.1.86). Catalysed by beta-1,3-galactosyltransferase 1: 105247810.
Lc4Cer => IV2Fuc-Lc4Cer. GDP-L-fucose + Lc4Cer <=> GDP + IV2Fuc-Lc4Cer (R06156, EC 2.4.1.69). Catalysed by galactoside 2-L-fucosyltransferase 1/2: 105255117.
(Gal)3 (Glc)1 (GlcNAc)1 (Cer)1 => Type IB glycolipid. GDP-L-fucose + G00038 <=> GDP + Type IB glycolipid (R06170, EC 2.4.1.69). Catalysed by galactoside 2-L-fucosyltransferase 1/2: 105255117.
nLc6Cer => VI2Fuc-nLc6. GDP-L-fucose + nLc6Cer <=> GDP + VI2Fuc-nLc6 (R06035, EC 2.4.1.69). Catalysed by galactoside 2-L-fucosyltransferase 1/2: 105255117.
IV3Gala-nLc4-Cer => Type II B antigen. GDP-L-fucose + IV3Gala-nLc4-Cer <=> GDP + Type II B antigen (R06027, EC 2.4.1.-). Catalysed by galactoside 2-L-fucosyltransferase 1/2: 105255117.
Paragloboside => IV2Fuc-nLc4Cer. GDP-L-fucose + Paragloboside <=> GDP + IV2Fuc-nLc4Cer (R06024, EC 2.4.1.69). Catalysed by galactoside 2-L-fucosyltransferase 1/2: 105255117.
Paragloboside => IV4Gala-nLc4-Cer. UDP-D-galactose + Paragloboside <=> UDP + IV4Gala-nLc4-Cer (R11375, EC 2.4.1.228). Catalysed by lactosylceramide 4-alpha-galactosyltransferase: 105257223, 105257248.
Gal-TypeIIA glycolipid => Type IIIH glycolipid. GDP-L-fucose + Gal-TypeIIA glycolipid <=> GDP + Type IIIH glycolipid (R06031, EC 2.4.1.69). Catalysed by galactoside 2-L-fucosyltransferase 1/2: 105255117.
(Gal)4 (GalNAc)1 (Glc)1 (GlcNAc)2 (LFuc)1 (Cer)1 => (Gal)4 (GalNAc)1 (Glc)1 (GlcNAc)2 (LFuc)2 (Cer)1. GDP-L-fucose + G00073 <=> GDP + G00074 (R06041, EC 2.4.1.69). Catalysed by galactoside 2-L-fucosyltransferase 1/2: 105255117.
GDP-L-fucose + iso-nLc8Cer <=> GDP + Monofucosyllactoisooctaosylceramide (R06085, EC 2.4.1.69). Catalysed by galactoside 2-L-fucosyltransferase 1/2: 105255117.
GDP-L-fucose + Monofucosyllactoisooctaosylceramide <=> GDP + G00079 (R06086, EC 2.4.1.69). Catalysed by galactoside 2-L-fucosyltransferase 1/2: 105255117.
GDP-L-fucose + iso-nLc8Cer <=> GDP + Monofucosyllactoisooctaosylceramide (R06089, EC 2.4.1.69). Catalysed by galactoside 2-L-fucosyltransferase 1/2: 105255117.
GDP-L-fucose + Monofucosyllactoisooctaosylceramide <=> GDP + G00079 (R06090, EC 2.4.1.69). Catalysed by galactoside 2-L-fucosyltransferase 1/2: 105255117.

Name of this pathway: Glycosphingolipid biosynthesis - lacto and neolacto series - Camponotus floridanus (Florida carpenter ant)
KEGG pathway cfo00601
Class: Metabolism > Glycan biosynthesis and metabolism
